MapMan bin: Photosynthesis > photophosphorylation > cytochrome b6/f complex > assembly > CCB cytochrome b6 maturation system (system IV) > assembly factor (CCB1)
Species: Cardamine hirsuta
Database: MapMan bin assignment (PLAZA 5.0)
Identifier: 1.1.2.9.1.1
Parent bin: Photosynthesis > photophosphorylation > cytochrome b6/f complex > assembly > CCB cytochrome b6 maturation system (system IV)

Genes assigned to this bin (1):
- CARHR147730
